Organism: Sulfurifustis variabilis. Proteins placed by automatic annotation (unreviewed entries).

Sub-pathway: L-leucine from 3-methyl-2-oxobutanoate
Step 1 of 4: 2-isopropylmalate synthase (EC 2.3.3.13). Genes: leuA (SVA_0738, A0A1B4VD37)
  3-methyl-2-oxobutanoate + acetyl-CoA + H2O = (2S)-2-isopropylmalate + CoA + H(+) [RHEA:21524]
Step 2 of 4: 3-isopropylmalate dehydratase (EC 4.2.1.33). Genes: leuD (SVA_1288, A0A1B4V2U3), leuC (SVA_1287, A0A1B4V5M0)
  (2R,3S)-3-isopropylmalate = (2S)-2-isopropylmalate [RHEA:32287]
Step 3 of 4: 3-isopropylmalate dehydrogenase (EC 1.1.1.85). Genes: leuB (SVA_1289, A0A1B4V8U2)
  (2R,3S)-3-isopropylmalate + NAD(+) = 4-methyl-2-oxopentanoate + CO2 + NADH [RHEA:32271]
Step 4 of 4: branched-chain-amino-acid transaminase (EC 2.6.1.42). Genes: ilvE (SVA_3817, A0A1B4VD74)
  L-leucine + 2-oxoglutarate = 4-methyl-2-oxopentanoate + L-glutamate [RHEA:18321]
  L-valine + 2-oxoglutarate = 3-methyl-2-oxobutanoate + L-glutamate [RHEA:24813]
  L-isoleucine + 2-oxoglutarate = (S)-3-methyl-2-oxopentanoate + L-glutamate [RHEA:24801]

Pathway: L-leucine biosynthesis (amino-acid biosynthesis) in Sulfurifustis variabilis.
